DUMP biosynthesis in Aptenodytes patagonicus

Class: Pyrimidine metabolism. Proteins placed by automatic annotation (unreviewed entries).

Sub-pathway: dUMP from dCTP (dUTP route)
Step 2 of 2: dUTP diphosphatase (EC 3.6.1.23). Genes: DUT (FQA23_0004399, A0A8J4P8B0)
  dUTP + H2O = dUMP + diphosphate + H(+) [RHEA:10248]
